A KEGG organism pathway
Organism: Qipengyuania spongiae (Prokaryotes > Bacteria > Alphaproteobacteria > Qipengyuania)
Projected from a reference pathway through KEGG orthologs, so not all of it need apply to this organism.

## Reactions
* Succinate semialdehyde => Succinate. Succinate semialdehyde + NAD+ + H2O <=> Succinate + NADH + H+ (R00713, EC 1.2.1.16). Catalysed by succinate-semialdehyde dehydrogenase / glutarate-semialdehyde dehydrogenase: L1F33_04185, L1F33_07285.
* Succinate semialdehyde => Succinate. Succinate semialdehyde + NADP+ + H2O <=> Succinate + NADPH + H+ (R00714, EC 1.2.1.16, 1.2.1.79). Catalysed by succinate-semialdehyde dehydrogenase / glutarate-semialdehyde dehydrogenase: L1F33_04185, L1F33_07285.
* L-Glutamate <=> Ammonia + 2-Oxoglutarate. L-Glutamate + NAD+ + H2O <=> 2-Oxoglutarate + Ammonia + NADH + H+ (R00243, EC 1.4.1.2). Catalysed by glutamate dehydrogenase: L1F33_02400.
* L-Glutamate <=> Ammonia + 2-Oxoglutarate. L-Glutamate + NADP+ + H2O <=> 2-Oxoglutarate + Ammonia + NADPH + H+ (R00248, EC 1.4.1.13, 1.4.1.4). Catalysed by glutamate dehydrogenase (NADP+): gdhA (L1F33_07925); glutamate synthase (NADPH) large chain: gltB (L1F33_02245); glutamate synthase (NADPH) small chain: L1F33_02250.
* L-Glutamine + 2-Oxoglutarate => L-Glutamate. 2 L-Glutamate + NADP+ <=> L-Glutamine + 2-Oxoglutarate + NADPH + H+ (R00114, EC 1.4.1.13). Catalysed by glutamate synthase (NADPH) large chain: gltB; glutamate synthase (NADPH) small chain: L1F33_02250.
* L-Glutamate => L-Glutamine. ATP + L-Glutamate + Ammonia <=> ADP + Orthophosphate + L-Glutamine (R00253, EC 6.3.1.2). Catalysed by glutamine synthetase: glnA (L1F33_05825).
* L-Glutamine => Ammonia + L-Glutamate. L-Glutamine + H2O <=> L-Glutamate + Ammonia (R00256, EC 3.5.1.2, 6.3.5.5). Catalysed by carbamoyl-phosphate synthase large subunit: carB (L1F33_11120); carbamoyl-phosphate synthase small subunit: carA (L1F33_11110); phosphoribosylformylglycinamidine synthase subunit PurQ / glutaminase: purQ (L1F33_08805).
* L-Glutamine => Carbamoyl phosphate. 2 ATP + L-Glutamine + HCO3- + H2O <=> 2 ADP + Orthophosphate + L-Glutamate + Carbamoyl phosphate (R00575, EC 6.3.5.5). Catalysed by carbamoyl-phosphate synthase large subunit: carB; carbamoyl-phosphate synthase small subunit: carA.
* L-Glutamine => D-Glucosamine 6-phosphate. L-Glutamine + D-Fructose 6-phosphate <=> L-Glutamate + D-Glucosamine 6-phosphate (R00768, EC 2.6.1.16). Catalysed by glutamine---fructose-6-phosphate transaminase (isomerizing): glmS (L1F33_08795).
* L-Glutamine => 5-Phosphoribosylamine. 5-Phosphoribosylamine + Diphosphate + L-Glutamate <=> L-Glutamine + 5-Phospho-alpha-D-ribose 1-diphosphate + H2O (R01072, EC 2.4.2.14). Catalysed by amidophosphoribosyltransferase: purF (L1F33_12355).
* (S)-1-Pyrroline-5-carboxylate <=> L-Glutamate. (S)-1-Pyrroline-5-carboxylate + NAD+ + 2 H2O <=> L-Glutamate + NADH + H+ (R00707, EC 1.2.1.88). Catalysed by RHH-type transcriptional regulator, proline utilization regulon repressor / proline dehydrogenase / delta 1-pyrroline-5-carboxylate dehydrogenase: putA (L1F33_04820).
* (S)-1-Pyrroline-5-carboxylate <=> L-Glutamate. (S)-1-Pyrroline-5-carboxylate + NADP+ + 2 H2O <=> L-Glutamate + NADPH + H+ (R00708, EC 1.2.1.88). Catalysed by RHH-type transcriptional regulator, proline utilization regulon repressor / proline dehydrogenase / delta 1-pyrroline-5-carboxylate dehydrogenase: putA.
* Pyruvate => L-Alanine. L-Alanine + NAD+ + H2O <=> Pyruvate + Ammonia + NADH + H+ (R00396, EC 1.4.1.1). Catalysed by alanine dehydrogenase: ald (L1F33_02035).
* L-Aspartate => Oxaloacetate. L-Aspartate + H2O + Oxygen <=> Oxaloacetate + Ammonia + Hydrogen peroxide (R00357, EC 1.4.3.16). Catalysed by L-aspartate oxidase: nadB (L1F33_04675).
* L-Asparagine => L-Aspartate. L-Asparagine + H2O <=> L-Aspartate + Ammonia (R00485, EC 3.5.1.1). Catalysed by L-asparaginase: L1F33_06150; L-asparaginase / beta-aspartyl-peptidase: L1F33_14165.
* L-Aspartate <=> L-Asparagine. ATP + L-Aspartate + L-Glutamine + H2O <=> AMP + Diphosphate + L-Asparagine + L-Glutamate (R00578, EC 6.3.5.4). Catalysed by asparagine synthase (glutamine-hydrolysing): L1F33_12175, L1F33_12755.
* L-Aspartate => N6-(1,2-Dicarboxyethyl)-AMP. GTP + IMP + L-Aspartate <=> GDP + Orthophosphate + N6-(1,2-Dicarboxyethyl)-AMP (R01135, EC 6.3.4.4). Catalysed by adenylosuccinate synthase: L1F33_06110.
* N6-(1,2-Dicarboxyethyl)-AMP => Fumarate. N6-(1,2-Dicarboxyethyl)-AMP <=> Fumarate + AMP (R01083, EC 4.3.2.2). Catalysed by adenylosuccinate lyase: purB (L1F33_10395).
* L-Aspartate => N-Carbamoyl-L-aspartate. Carbamoyl phosphate + L-Aspartate <=> Orthophosphate + N-Carbamoyl-L-aspartate (R01397, EC 2.1.3.2). Catalysed by aspartate carbamoyltransferase catalytic subunit: L1F33_13865.
* L-Aspartate => N-(L-Arginino)succinate. ATP + L-Citrulline + L-Aspartate <=> AMP + Diphosphate + N-(L-Arginino)succinate (R01954, EC 6.3.4.5). Catalysed by argininosuccinate synthase: L1F33_10155.
* N-(L-Arginino)succinate => Fumarate. N-(L-Arginino)succinate <=> Fumarate + L-Arginine (R01086, EC 4.3.2.1). Catalysed by argininosuccinate lyase: argH (L1F33_06135).

This pathway is Alanine, aspartate and glutamate metabolism - Qipengyuania spongiae.
KEGG pathway qsp00250
Class: Metabolism > Amino acid metabolism
